EMBL GEMs Corynebacterium mycetoides DSM 20632: Transport
Organism: Corynebacterium mycetoides DSM 20632
54 reactions and 43 genes.
The model file names no subsystems; reactions are grouped by the subsystem or pathway that their identifiers have in BiGG, VMH, KEGG or MetaCyc, so a group may be only a fragment of its pathway.

1. ACYSBMNt
   Acetyl-cystine-bimane [cytosol] ⇌ Acetyl-cystine-bimane [extracellular space]

2. Beta Alanine transport in via proton symport
   Beta-Alanine [extracellular space] + H+ [extracellular space] → Beta-Alanine [cytosol] + H+ [cytosol]
   Genes: WP_092147789.1 or WP_092152017.1

3. BMNt
   Bimane [cytosol] ⇌ Bimane [extracellular space]

4. Calcium efflux  via ABC system, EC 3.6.3, 3.6.3.8
   ATP [cytosol] + Calcium [cytosol] + H2O [cytosol] → ADP [cytosol] + H+ [cytosol] + Phosphate [cytosol] + Calcium [extracellular space]
   Genes: WP_092148915.1

5. Cadmium transport out via ABC system, EC 3.6.3.46
   ATP [cytosol] + Cadmium [cytosol] + H2O [cytosol] → ADP [cytosol] + H+ [cytosol] + Phosphate [cytosol] + Cadmium [extracellular space]
   Genes: WP_076600011.1

6. Chloride transport via proton antiport (2:1) (periplasm)
   H+ [cytosol] + 2 Chloride [extracellular space] ⇌ 2 Chloride [cytosol] + H+ [extracellular space]

7. CMP transport inout via proton symport
   CMP [extracellular space] + H+ [extracellular space] ⇌ CMP [cytosol] + H+ [cytosol]

8. D-alanine transport via proton symport
   D-Alanine [extracellular space] + H+ [extracellular space] ⇌ D-Alanine [cytosol] + H+ [cytosol]
   Genes: WP_092149193.1 or WP_092150666.1

9. Iron (II) transport via ABC system
   ATP [cytosol] + H2O [cytosol] + Fe2+ [extracellular space] → ADP [cytosol] + Fe2+ [cytosol] + H+ [cytosol] + Phosphate [cytosol]
   Genes: WP_092149820.1

10. Folate transport via proton simport
   H+ [extracellular space] + Folate [extracellular space] ⇌ H+ [cytosol] + Folate [cytosol]

11. D-fructose transport via PEP:Pyr PTS
   Phosphoenolpyruvate [cytosol] + D-Fructose [extracellular space] → D-Fructose 1-phosphate [cytosol] + Pyruvate [cytosol]
   Genes: WP_092148870.1 or (WP_092148870.1 and WP_092150223.1) or (WP_092148870.1 and WP_092148873.1 and WP_092150223.1)

12. D-glucose transport via ABC system, EC 3.6.3.17
   ATP [cytosol] + H2O [cytosol] + D-Glucose [extracellular space] → ADP [cytosol] + D-Glucose [cytosol] + H+ [cytosol] + Phosphate [cytosol]
   Genes: WP_092150930.1 and WP_092151810.1 and WP_092151812.1

13. D gluconate transport via proton symport
   H+ [extracellular space] + D Gluconate [extracellular space] → H+ [cytosol] + D Gluconate [cytosol]
   Genes: WP_092150911.1

14. D-gluconate transport via proton symport, reversible
   D-Gluconate [extracellular space] + H+ [extracellular space] ⇌ D-Gluconate [cytosol] + H+ [cytosol]
   Genes: WP_092147308.1 or WP_092150911.1

15. D-glucuronate transport via proton symport, reversible
   D-Glucuronate [extracellular space] + H+ [extracellular space] ⇌ D-Glucuronate [cytosol] + H+ [cytosol]

16. L-glutamine transport via ABC system, EC 3.6.3.21
   ATP [cytosol] + H2O [cytosol] + L-Glutamine [extracellular space] → ADP [cytosol] + L-Glutamine [cytosol] + H+ [cytosol] + Phosphate [cytosol]
   Genes: WP_092148925.1 and WP_092148931.1 and WP_092148934.1 and WP_092150357.1

17. L-glutamate transport via ABC system, EC 3.6.3.21
   ATP [cytosol] + H2O [cytosol] + L-Glutamate [extracellular space] → ADP [cytosol] + L-Glutamate [cytosol] + H+ [cytosol] + Phosphate [cytosol]
   Genes: WP_092148181.1 and WP_092148186.1

18. L glutamate transport via proton symport  reversible
   L-Glutamate [extracellular space] + H+ [extracellular space] ⇌ L-Glutamate [cytosol] + H+ [cytosol]
   Genes: WP_092148198.1

19. Na+/glutamate symport
   L-Glutamate [extracellular space] + Sodium [extracellular space] → L-Glutamate [cytosol] + Sodium [cytosol]
   Genes: WP_092148198.1

20. Glycine betaine transport via proton symport, reversible
   Glycine betaine [extracellular space] + H+ [extracellular space] ⇌ Glycine betaine [cytosol] + H+ [cytosol]
   Genes: WP_092147141.1 or WP_092147161.1 or WP_092147424.1

21. Hexadecanoate transport via proton symport
   H+ [periplasm] + Hexadecanoate (n-C16:0) [periplasm] → H+ [cytosol] + Hexadecanoate (n-C16:0) [cytosol]
   Genes: WP_092152183.1

22. Mercury transport
   Hg2+ [extracellular space] ⇌ Hg2+ [cytosol]
   Genes: WP_092150783.1

23. L isoleucine reversible transport via proton symport
   H+ [extracellular space] + L-Isoleucine [extracellular space] ⇌ H+ [cytosol] + L-Isoleucine [cytosol]
   Genes: WP_092149773.1

24. L leucine reversible transport via proton symport
   H+ [extracellular space] + L-Leucine [extracellular space] ⇌ H+ [cytosol] + L-Leucine [cytosol]
   Genes: WP_092149773.1

25. L-leucine transport in via sodium symport
   L-Leucine [periplasm] + Sodium [periplasm] ⇌ L-Leucine [cytosol] + Sodium [cytosol]
   Genes: WP_092149773.1

26. L LACt3
   L-Lactate [cytosol] + H+ [extracellular space] → H+ [cytosol] + L-Lactate [extracellular space]
   Genes: WP_092150862.1

27. Maltose transport via ABC system, EC 3.6.3.19
   ATP [cytosol] + H2O [cytosol] + Maltose [extracellular space] → ADP [cytosol] + H+ [cytosol] + Maltose [cytosol] + Phosphate [cytosol]
   Genes: WP_092150930.1 and WP_092151810.1 and WP_092151812.1

28. MALTHPabc
   ATP [cytosol] + H2O [cytosol] + Maltoheptaose [extracellular space] → ADP [cytosol] + H+ [cytosol] + Maltoheptaose [cytosol] + Phosphate [cytosol]
   Genes: WP_092150930.1 and WP_092151810.1 and WP_092151812.1

29. Malate transport via diffusion (periplasm to cytosol)
   H+ [periplasm] + L-Malate [periplasm] ⇌ H+ [cytosol] + L-Malate [cytosol]

30. L-methionine transport via ABC system
   ATP [cytosol] + H2O [cytosol] + L-Methionine [extracellular space] → ADP [cytosol] + H+ [cytosol] + L-Methionine [cytosol] + Phosphate [cytosol]
   Genes: WP_092151705.1 and WP_092151707.1 and WP_092151710.1

31. Magnesium transport in/out via permease (no H+)
   Magnesium [extracellular space] → Magnesium [cytosol]
   Genes: WP_092148347.1 or WP_092152241.1

32. Manganese transport in via proton symport
   H+ [extracellular space] + Mn2+ [extracellular space] → H+ [cytosol] + Mn2+ [cytosol]
   Genes: WP_092151941.1

33. Methanesulfonate transport via ABC system
   ATP [cytosol] + H2O [cytosol] + Methanesulfonate [extracellular space] → ADP [cytosol] + H+ [cytosol] + Methanesulfonate [cytosol] + Phosphate [cytosol]

34. O-antigen unit (O5) translocase
   H+ [periplasm] + Undecaprenyl diphosphate galactose-rhamnose-mannose-abequose-acetyl [cytosol] → H+ [cytosol] + Undecaprenyl diphosphate galactose-rhamnose-mannose-abequose-acetyl [periplasm]

35. O-antigen unit (O5) translocase
   Undecaprenyl diphosphate galactose-rhamnose-mannose-abequose-acetyl [periplasm] → Undecaprenyl diphosphate galactose-rhamnose-mannose-abequose-acetyl [extracellular space]

36. Octadecenoate transport via proton symport
   H+ [periplasm] + Octadecenoate (n-C18:1) [periplasm] → H+ [cytosol] + Octadecenoate (n-C18:1) [cytosol]

37. Phosphate transport via ABC system, EC 3.6.3.27
   ATP [cytosol] + H2O [cytosol] + Phosphate [extracellular space] → ADP [cytosol] + H+ [cytosol] + 2 Phosphate [cytosol]
   Genes: WP_092150077.1

38. Raffinose transport in via proton symport
   H+ [extracellular space] + Raffinose [extracellular space] → H+ [cytosol] + Raffinose [cytosol]

39. D-ribose transport via ABC system, EC 3.6.3.17
   ATP [cytosol] + H2O [cytosol] + D-Ribose [extracellular space] → ADP [cytosol] + H+ [cytosol] + Phosphate [cytosol] + D-Ribose [cytosol]
   Genes: WP_092150930.1 and WP_092151810.1 and WP_092151812.1

40. L serine reversible transport via proton symport
   H+ [extracellular space] + L-Serine [extracellular space] ⇌ H+ [cytosol] + L-Serine [cytosol]
   Genes: WP_092150916.1

41. Sulfate transport in via proton symport
   H+ [extracellular space] + Sulfate [extracellular space] → H+ [cytosol] + Sulfate [cytosol]

42. Spermidine transport via ABC system, EC 3.6.3.31
   ATP [cytosol] + H2O [cytosol] + Spermidine [extracellular space] → ADP [cytosol] + H+ [cytosol] + Phosphate [cytosol] + Spermidine [cytosol]

43. Sulfur diffusion
   Sulfur [extracellular space] ⇌ Sulfur [cytosol]
   Genes: none (spontaneous)

44. Sucrose transport via PEP:Pyr PTS
   Phosphoenolpyruvate [cytosol] + Sucrose [extracellular space] → Pyruvate [cytosol] + Sucrose 6-phosphate [cytosol]

45. Taurine transport via ABC system, EC 3.6.3.36
   ATP [cytosol] + H2O [cytosol] + Taurine [extracellular space] → ADP [cytosol] + H+ [cytosol] + Phosphate [cytosol] + Taurine [cytosol]

46. Thymine transport inout via proton symport
   H+ [extracellular space] + Thymine [extracellular space] ⇌ H+ [cytosol] + Thymine [cytosol]

47. L threonine reversible transport via proton symport
   H+ [extracellular space] + L-Threonine [extracellular space] ⇌ H+ [cytosol] + L-Threonine [cytosol]
   Genes: WP_092152205.1

48. Trehalose  transport via ABC system
   ATP [cytosol] + H2O [cytosol] + Trehalose [extracellular space] → ADP [cytosol] + H+ [cytosol] + Phosphate [cytosol] + Trehalose [cytosol]
   Genes: WP_092150930.1 and WP_092151810.1 and WP_092151812.1

49. Uracil transport in via proton symport
   H+ [extracellular space] + Uracil [extracellular space] → H+ [cytosol] + Uracil [cytosol]
   Genes: WP_092148876.1

50. L valine reversible transport via proton symport
   H+ [extracellular space] + L-Valine [extracellular space] ⇌ H+ [cytosol] + L-Valine [cytosol]
   Genes: WP_092149773.1

51. Cobalt transport via ABC system
   ATP [cytosol] + H2O [cytosol] + Co2+ [extracellular space] → ADP [cytosol] + Co2+ [cytosol] + H+ [cytosol] + Phosphate [cytosol]
   Genes: WP_092147754.1 and WP_092147757.1

52. Cobalt (Co+2) transport via diffusion (extracellular to cytoplasm)
   Co2+ [cytosol] ⇌ Co2+ [extracellular space]
   Genes: WP_092148347.1

53. Copper transport via ABC system, EC 3.6.3.4
   ATP [cytosol] + H2O [cytosol] + Cu2+ [extracellular space] → ADP [cytosol] + Cu2+ [cytosol] + H+ [cytosol] + Phosphate [cytosol]
   Genes: WP_092150762.1

54. Copper export via ATPase, EC 3.6.3.4
   ATP [cytosol] + Cu2+ [cytosol] + H2O [cytosol] → ADP [cytosol] + H+ [cytosol] + Phosphate [cytosol] + Cu2+ [extracellular space]
   Genes: WP_092150737.1 or WP_092150762.1